# Priestia megaterium SGAir0080

Carbohydrate-active enzymes of this genome, by CAZy family (locus or protein name [GenBank protein]).
Taxonomy ID: 1404
Lineage: cellular organisms; Bacteria; Bacillati; Bacillota; Bacilli; Caryophanales; Bacillaceae; Priestia
Glycoside Hydrolases (GH) in 38 proteins; GlycosylTransferases (GT) in 44 proteins; Polysaccharide Lyases (PL) in 1 proteins; Carbohydrate Esterases (CE) in 11 proteins; Carbohydrate-Binding Modules (CBM) in 28 proteins

GH1 (2): C1N54_08040 [QCR26805.1]; C1N54_16580 [QCR28403.1]
GH2 (1): C1N54_10745 [QCR27301.1]
GH4 (3): C1N54_13715 [QCR27849.1]; C1N54_05085 [QCR26241.1]; C1N54_03850 [QCR26008.1]
GH13 (5): C1N54_25870 [QCR30144.1]; C1N54_07195 [QCR26642.1]; C1N54_04810 (TreC) [QCR26189.1]; C1N54_12330 [QCR27596.1]; C1N54_03265 [QCR25896.1]
GH14+CBM20 (1): C1N54_01740 [QCR25646.1]
GH23 (1): C1N54_03610 [QCR25962.1]
GH25 (3): C1N54_12005 [QCR27534.1]; C1N54_13885 [QCR27881.1]; C1N54_11520 [QCR27442.1]
GH31 (2): C1N54_18015 [QCR28658.1]; C1N54_16895 [QCR28460.1]
GH32 (3): C1N54_07895 [QCR26778.1]; C1N54_18975 [QCR28832.1]; C1N54_07760 [QCR26752.1]
GH32+CBM66+CBM38+GH32+CBM66 (1): C1N54_07935 [QCR26786.1]
GH36 (1): C1N54_02255 [QCR25725.1]
GH39 (2): C1N54_05700 [QCR26354.1]; C1N54_05685 [QCR26351.1]
GH42 (1): C1N54_09490 [QCR27060.1]
GH57+GT4 (1): C1N54_22180 [QCR29456.1]
GH68 (2): C1N54_07905 [QCR26780.1]; C1N54_07755 [QCR26751.1]
GH170 (2): C1N54_04445 [QCR26119.1]; C1N54_05100 [QCR26244.1]
GH176 (1): C1N54_19335 [QCR28897.1]
GT1 (3): C1N54_07485 [QCR26698.1]; C1N54_16110 [QCR28313.1]; C1N54_15425 [QCR28179.1]
GT2 (12): C1N54_26475 [QCR30390.1]; C1N54_26180 [QCR30337.1]; C1N54_27745 [QCR30594.1]; C1N54_14670 [QCR28034.1]; C1N54_18850 (PgaC) [QCR28809.1]; C1N54_26460 [QCR30387.1]; C1N54_25755 [QCR30122.1]; C1N54_10445 [QCR27243.1]; C1N54_04710 [QCR26169.1]; C1N54_19525 [QCR28933.1]; C1N54_26445 [QCR30384.1]; C1N54_09975 [QCR27154.1]
GT2+GT2 (2): C1N54_19105 [QCR28854.1]; C1N54_19095 [QCR30298.1]
GT4 (10): C1N54_05555 [QCR26331.1]; C1N54_23915 [QCR29788.1]; C1N54_26510 [QCR30397.1]; C1N54_26455 [QCR30386.1]; C1N54_26435 [QCR30382.1]; C1N54_25750 [QCR30121.1]; C1N54_05560 [QCR30210.1]; C1N54_05545 [QCR26329.1]; C1N54_06960 (BshA) [QCR26597.1]; C1N54_26450 [QCR30385.1]
GT5 (1): C1N54_24095 [QCR29823.1]
GT26 (1): C1N54_25285 [QCR30029.1]
GT28 (4): C1N54_15050 [QCR28109.1]; C1N54_08355 [QCR26859.1]; C1N54_14750 [QCR28050.1]; C1N54_24760 [QCR29926.1]
GT35 (1): C1N54_24090 [QCR29822.1]
GT51 (4): C1N54_02955 [QCR25856.1]; C1N54_07035 [QCR26612.1]; C1N54_14770 [QCR28054.1]; C1N54_25615 [QCR30094.1]
GT119 (5): C1N54_19770 [QCR28980.1]; C1N54_21030 [QCR29227.1]; C1N54_27790 (FtsW) [QCR30602.1]; C1N54_06865 [QCR26578.1]; C1N54_26870 (FtsW) [QCR30469.1]
PL9 (1): C1N54_08705 (fragment) [QCR26925.1]
CE4 (9): C1N54_10015 [QCR27161.1]; C1N54_00815 (PdaB) [QCR25496.1]; C1N54_19145 [QCR28862.1]; C1N54_01900 (PdaA) [QCR25677.1]; C1N54_08360 [QCR26860.1]; C1N54_09735 [QCR27107.1]; C1N54_18840 [QCR28807.1]; C1N54_09810 [QCR27122.1]; C1N54_20360 [QCR29094.1]
CE9 (1): C1N54_05925 (NagA) [QCR26397.1]
CE14 (1): C1N54_06955 (Bshb1) [QCR26596.1]
CBM41+CBM41+CBM48+GH13 (1): C1N54_10045 (PulA) [QCR27167.1]
CBM50 (11): C1N54_06615 [QCR26530.1]; C1N54_20130 [QCR29050.1]; C1N54_13535 [QCR27818.1]; C1N54_23025 (SpoviD) [QCR29614.1]; C1N54_14735 [QCR28047.1]; C1N54_21470 [QCR29314.1]; C1N54_10620 [QCR27277.1]; C1N54_05665 [QCR26347.1]; C1N54_19600 [QCR30301.1]; C1N54_06450 [QCR26498.1]; C1N54_22870 [QCR29583.1]
CBM50+CBM50 (4): C1N54_15585 [QCR28211.1]; C1N54_14740 [QCR28048.1]; C1N54_15820 [QCR28258.1]; C1N54_02355 [QCR25740.1]
CBM50+CBM50+CBM50 (2): C1N54_25310 [QCR30034.1]; C1N54_11295 [QCR27399.1]
CBM50+CBM50+GH18 (3): C1N54_00105 [QCR25368.1]; C1N54_07480 [QCR26697.1]; C1N54_08635 [QCR26911.1]
CBM68+CBM48+GH13 (1): C1N54_23800 (PulA) [QCR29765.1]
CBMnc+GH13 (1): C1N54_24110 [QCR30316.1]